7,8-dihydroneopterin triphosphate biosynthesis in Pseudovibrio axinellae

Class: Cofactor biosynthesis. Proteins placed by automatic annotation (unreviewed entries).

Sub-pathway: 7,8-dihydroneopterin triphosphate from GTP
Step 1 of 1: GTP cyclohydrolase I (EC 3.5.4.16). Genes: folE (PsAD2_00534, A0A161VAY9)
  GTP + H2O = 7,8-dihydroneopterin 3'-triphosphate + formate + H(+) [RHEA:17473]
